Alanine, aspartate and glutamate metabolism - Thermodesulfobium acidiphilum
KEGG pathway taci00250
Organism: Thermodesulfobium acidiphilum (Prokaryotes > Bacteria > Thermodesulfobiota > Thermodesulfobium)
The steps and any description are KEGG's general ones. This genome's genes are matched to them by orthology.
Only part of this genome's gene assignments is listed here.
Class: Metabolism > Amino acid metabolism

Reactions
  4-Aminobutanoate <=> Succinate semialdehyde. 4-Aminobutanoate + 2-Oxoglutarate <=> Succinate semialdehyde + L-Glutamate (R01648, EC 2.6.1.19). Catalysed by 4-aminobutyrate aminotransferase / (S)-3-amino-2-methylpropionate transaminase / 5-aminovalerate transaminase: TDSAC_0147.
  L-Glutamate <=> Ammonia + 2-Oxoglutarate. L-Glutamate + NAD+ + H2O <=> 2-Oxoglutarate + Ammonia + NADH + H+ (R00243, EC 1.4.1.2, 1.4.1.3). Catalysed by glutamate dehydrogenase (NAD(P)+): TDSAC_0829; glutamate dehydrogenase: TDSAC_1242.
  L-Glutamate <=> Ammonia + 2-Oxoglutarate. L-Glutamate + NADP+ + H2O <=> 2-Oxoglutarate + Ammonia + NADPH + H+ (R00248, EC 1.4.1.13, 1.4.1.3). Catalysed by glutamate dehydrogenase (NAD(P)+): TDSAC_0829; glutamate synthase (NADPH) large chain: TDSAC_0103; glutamate synthase (NADPH) small chain: TDSAC_0104.
  L-Glutamine + 2-Oxoglutarate => L-Glutamate. 2 L-Glutamate + NADP+ <=> L-Glutamine + 2-Oxoglutarate + NADPH + H+ (R00114, EC 1.4.1.13). Catalysed by glutamate synthase (NADPH) large chain: TDSAC_0103; glutamate synthase (NADPH) small chain: TDSAC_0104.
  L-Glutamate => L-Glutamine. ATP + L-Glutamate + Ammonia <=> ADP + Orthophosphate + L-Glutamine (R00253, EC 6.3.1.2). Catalysed by glutamine synthetase: TDSAC_1070.
  L-Glutamine => Ammonia + L-Glutamate. L-Glutamine + H2O <=> L-Glutamate + Ammonia (R00256, EC 6.3.5.5). Catalysed by carbamoyl-phosphate synthase large subunit: TDSAC_0697; carbamoyl-phosphate synthase small subunit: TDSAC_0696.
  L-Glutamine => Carbamoyl phosphate. 2 ATP + L-Glutamine + HCO3- + H2O <=> 2 ADP + Orthophosphate + L-Glutamate + Carbamoyl phosphate (R00575, EC 6.3.5.5). Catalysed by carbamoyl-phosphate synthase large subunit: TDSAC_0697; carbamoyl-phosphate synthase small subunit: TDSAC_0696.
  2-Oxoglutaramate => 2-Oxoglutarate. 2-Oxoglutaramate + H2O <=> 2-Oxoglutarate + Ammonia (R00269, EC 3.5.1.3). Catalysed by omega-amidase: TDSAC_0311.
  L-Glutamine => D-Glucosamine 6-phosphate. L-Glutamine + D-Fructose 6-phosphate <=> L-Glutamate + D-Glucosamine 6-phosphate (R00768, EC 2.6.1.16). Catalysed by glutamine---fructose-6-phosphate transaminase (isomerizing): TDSAC_1069.
  L-Glutamine => 5-Phosphoribosylamine. 5-Phosphoribosylamine + Diphosphate + L-Glutamate <=> L-Glutamine + 5-Phospho-alpha-D-ribose 1-diphosphate + H2O (R01072, EC 2.4.2.14). Catalysed by amidophosphoribosyltransferase: TDSAC_0588.
  (S)-1-Pyrroline-5-carboxylate <=> L-Glutamate. (S)-1-Pyrroline-5-carboxylate + NAD+ + 2 H2O <=> L-Glutamate + NADH + H+ (R00707, EC 1.2.1.88). Catalysed by 1-pyrroline-5-carboxylate dehydrogenase: TDSAC_0670.
  (S)-1-Pyrroline-5-carboxylate <=> L-Glutamate. (S)-1-Pyrroline-5-carboxylate + NADP+ + 2 H2O <=> L-Glutamate + NADPH + H+ (R00708, EC 1.2.1.88). Catalysed by 1-pyrroline-5-carboxylate dehydrogenase: TDSAC_0670.
  L-Alanine => Pyruvate. L-Alanine + Glyoxylate <=> Pyruvate + Glycine (R00369, EC 2.6.1.44). Catalysed by alanine-glyoxylate transaminase / serine-glyoxylate transaminase / serine-pyruvate transaminase: TDSAC_0255.
  2-Oxosuccinamate => Oxaloacetate. 2-Oxosuccinamate + H2O <=> Oxaloacetate + Ammonia (R00348, EC 3.5.1.3). Catalysed by omega-amidase: TDSAC_0311.
  L-Aspartate <=> Oxaloacetate. L-Aspartate + 2-Oxoglutarate <=> Oxaloacetate + L-Glutamate (R00355, EC 2.6.1.1). Catalysed by aspartate aminotransferase: TDSAC_0814.
  L-Aspartate => Oxaloacetate. L-Aspartate + H2O + Oxygen <=> Oxaloacetate + Ammonia + Hydrogen peroxide (R00357, EC 1.4.3.16). Catalysed by L-aspartate oxidase: TDSAC_1680.
  L-Asparagine => L-Aspartate. L-Asparagine + H2O <=> L-Aspartate + Ammonia (R00485, EC 3.5.1.1). Catalysed by L-asparaginase: TDSAC_0944.
  L-Aspartate => Fumarate. L-Aspartate <=> Fumarate + Ammonia (R00490, EC 4.3.1.1). Catalysed by aspartate ammonia-lyase: TDSAC_1036.
  L-Aspartate => N6-(1,2-Dicarboxyethyl)-AMP. GTP + IMP + L-Aspartate <=> GDP + Orthophosphate + N6-(1,2-Dicarboxyethyl)-AMP (R01135, EC 6.3.4.4). Catalysed by adenylosuccinate synthase: TDSAC_0951.
  N6-(1,2-Dicarboxyethyl)-AMP => Fumarate. N6-(1,2-Dicarboxyethyl)-AMP <=> Fumarate + AMP (R01083, EC 4.3.2.2). Catalysed by adenylosuccinate lyase: TDSAC_0110.
  L-Aspartate => N-Carbamoyl-L-aspartate. Carbamoyl phosphate + L-Aspartate <=> Orthophosphate + N-Carbamoyl-L-aspartate (R01397, EC 2.1.3.2). Catalysed by aspartate carbamoyltransferase catalytic subunit: TDSAC_0694.
  L-Aspartate => N-(L-Arginino)succinate. ATP + L-Citrulline + L-Aspartate <=> AMP + Diphosphate + N-(L-Arginino)succinate (R01954, EC 6.3.4.5). Catalysed by argininosuccinate synthase: TDSAC_0462.
  N-(L-Arginino)succinate => Fumarate. N-(L-Arginino)succinate <=> Fumarate + L-Arginine (R01086, EC 4.3.2.1). Catalysed by argininosuccinate lyase: TDSAC_0463.
